Organism: Cucumis sativus
Source: MapMan bin assignment (MapMan store resource 536)

Genes assigned to this bin (3):
- csav3_3g028200
- csav3_3g019540
- csav3_6g052190

MapMan bin: DNA damage response > homologous recombination repair (HR) > BRCC regulatory holo-complex > BRCA1-BARD1 E3 ubiquitin ligase heterodimer > component BRCA1/BARD1
Identifier: 14.3.1.1.1
Parent bin: DNA damage response > homologous recombination repair (HR) > BRCC regulatory holo-complex > BRCA1-BARD1 E3 ubiquitin ligase heterodimer
